Glyoxylate and dicarboxylate metabolism in Cylindrospermopsis raciborskii CS 505 CS505
Subsystem of EMBL GEMs Cylindrospermopsis raciborskii CS 505 CS505, a genome-scale metabolic model of Cylindrospermopsis raciborskii CS 505 CS505. It holds 5 reactions and 6 genes.
The model file names no subsystems; reactions are grouped by the subsystem or pathway that their identifiers have in BiGG, VMH, KEGG or MetaCyc, so a group may be only a fragment of its pathway.

1. Formate Dehydrogenase (ferrocytochrome c6) (periplasm) (FDH6pp)
   Formate [cytosol] + 2 Ferricytochrome c6 [periplasm] -> CO2 [cytosol] + H+ [cytosol] + 2 Ferrocytochrome c6 [periplasm]

2. Glycolate oxidase (GLYCTO1), EC 1.1.3.15
   Glycolate + O2 -> Glyoxylate + Hydrogen peroxide  (cytosol)
   Genes: WP_006278768.1 and WP_006278769.1 and WP_040008189.1

3. Glyoxylate dehydrogenase (GLXO3r), EC 1.2.3.5
   Glyoxylate + H2O + O2 -> H+ + Hydrogen peroxide + Oxalate  (cytosol)
   Genes: WP_006276432.1

4. Serine-glyoxilate aminotransferase (SPT_syn), EC 2.6.1.45
   Glyoxylate + L-Serine <-> Glycine + Hydroxypyruvate  (cytosol)
   Genes: WP_006278723.1

5. Glycine oxidase (GLYO1), EC 1.4.3.19, 1.4.3.3
   Glycine + H2O + O2 -> Glyoxylate + Hydrogen peroxide + Ammonium  (cytosol)
   Genes: WP_006278060.1